3-deoxy-D-manno-octulosonate biosynthesis in Donghicola tyrosinivorans

Class: Carbohydrate biosynthesis. Proteins placed by automatic annotation (unreviewed entries).

Sub-pathway: 3-deoxy-D-manno-octulosonate from D-ribulose 5-phosphate
Step 2 of 3: 3-deoxy-8-phosphooctulonate synthase (EC 2.5.1.55). Genes: kdsA (CLV74_10375, A0A2T0WXT9)
  D-arabinose 5-phosphate + phosphoenolpyruvate + H2O = 3-deoxy-alpha-D-manno-2-octulosonate-8-phosphate + phosphate [RHEA:14053]
